Organism: Cardamine hirsuta
Source: MapMan bin assignment (PLAZA 5.0)

Subgroup 1 (58):
CARHR003320, CARHR005590, CARHR006540, CARHR013930, CARHR020060, CARHR034250, CARHR035240, CARHR035540, CARHR036440, CARHR039760, CARHR053940, CARHR061740, CARHR085360, CARHR094690, CARHR104460, CARHR107020, CARHR108160, CARHR108640, CARHR114160, CARHR125000, CARHR129700, CARHR130540, CARHR135730, CARHR136060, CARHR136180,
CARHR137430, CARHR141540, CARHR146440, CARHR153500, CARHR158850, CARHR161590, CARHR164520, CARHR166770, CARHR167000, CARHR168470, CARHR172750, CARHR179200, CARHR181180, CARHR182100, CARHR185330, CARHR188660, CARHR197490, CARHR205040, CARHR208440, CARHR242140, CARHR242810, CARHR243320, CARHR244290, CARHR245080, CARHR246120,
CARHR247860, CARHR249170, CARHR250940, CARHR263860, CARHR274510, CARHR279860, CARHR283840, CARHR287320

Subgroup 2 (7):
CARHR225510, CARHR225550, CARHR225520, CARHR176140, CARHR225540, CARHR010070, CARHR089820

Subgroup 3 (2):
CARHR202000, CARHR092920

TGA activity (13):
CARHR008210, CARHR022430, CARHR022440, CARHR061440, CARHR071390, CARHR086800, CARHR136490, CARHR167310, CARHR203280, CARHR206190, CARHR206200, CARHR206330, CARHR279140

MapMan bin: RNA biosynthesis > transcriptional regulation > bZIP  transcription factor superfamily
Identifier: 15.5.4
Parent bin: RNA biosynthesis > transcriptional regulation
Child terms with annotated genes: RNA biosynthesis > transcriptional regulation > bZIP  transcription factor superfamily > transcription factor (bZIP) (58); RNA biosynthesis > transcriptional regulation > bZIP  transcription factor superfamily > transcription factor (DOG) (7); RNA biosynthesis > transcriptional regulation > bZIP  transcription factor superfamily > transcription factor (HY5) (2); RNA biosynthesis > transcriptional regulation > bZIP  transcription factor superfamily > TGA transcription factor activity (13)
